Pathway: Sulfur relay system - Burkholderia cenocepacia H111
KEGG pathway bceo04122
Organism: Burkholderia cenocepacia H111 (Prokaryotes > Bacteria > Betaproteobacteria > Burkholderia)
The steps and any description are KEGG's general ones. This genome's genes are matched to them by orthology.
Class: Genetic Information Processing > Folding, sorting and degradation

Ubiquitin and ubiquitin-like proteins (Ubls) are signalling messengers that control many cellular functions, such as cell proliferation, apoptosis, and DNA repair. It is suggested that Ub-protein modification evolved from prokaryotic sulfurtransfer systems. Molybdenum cofactor (Moco) and thiamin are sulfur-containing cofactors whose biosynthesis includes a key sulfur transfer step that uses unique sulfur carrier proteins, MoaD and ThiS. Ubiquitin, MoaD, and ThiS are all structurally related proteins whose C-termini are activated through adenylation by homologous E1-like enzymes. s2T biosynthesis may share similar chemistry with Moco and thiamin synthesis. In Saccharomyces cerevisiae, Urm1 and Uba4 function as part of a ubl protein conjugation system, though they have sequence homology to bacterial sulfur-transfer enzymes and the ability to function in sulfur transfer.

## Interactions and regulation (reference wiring, genes placed by orthology)
Key: -> activation, -| inhibition, => induced expression, =| repressed expression, --- binding, -+- dissociation, ..> indirect effect, -/- lost interaction, ... state change.
iscS/I35_4631 [iscS]/I35_4360 [iscS] -> I35_4825 [TST]
iscS/I35_4631 [iscS]/I35_4360 [iscS] -> I35_1339 [tusA]
moaD/I35_7672 [moaD]/I35_6300 [moaD] --- I35_2929 [moeB]
moaD/I35_7672 [moaD]/I35_6300 [moaD] -> moaE/I35_7671 [MOCS2B]
iscS/I35_4631 [iscS]/I35_4360 [iscS] -> I35_2929 [moeB]

## Genes
I35_4631: Cysteine desulfurase [K04487; EC 2.8.1.7]
I35_4360: Cysteine desulfurase [K04487; EC 2.8.1.7]
iscS (I35_2127): Cysteine desulfurase, IscS subfamily [K04487; EC 2.8.1.7]
I35_4825: Thiosulfate sulfurtransferase, rhodanese [K01011; EC 2.8.1.1, 2.8.1.2]
I35_1339: Molybdopterin biosynthesis MoeB protein [K04085; EC 2.8.1.-]
mnmA (I35_0546): tRNA (5-methylaminomethyl-2-thiouridylate)-methyltransferase [K00566; EC 2.8.1.13]
moaE (I35_1842): Molybdenum cofactor biosynthesis protein MoaE [K03635; EC 2.8.1.12]
I35_7671: Molybdenum cofactor biosynthesis protein MoaE [K03635; EC 2.8.1.12]
moaA (I35_0978): Molybdenum cofactor biosynthesis protein MoaA [K03639; EC 4.1.99.22]
I35_7670: Molybdenum cofactor biosynthesis protein MoaA [K03639; EC 4.1.99.22]
moaD (I35_1843): Molybdenum cofactor biosynthesis protein MoaD [K03636]
I35_7672: Molybdenum cofactor biosynthesis protein MoaD [K03636]
I35_6300: Molybdopterin converting factor, small subunit [K03636]
I35_2929: Sulfur carrier protein adenylyltransferase ThiF [K21029; EC 2.7.7.80]
moaC (I35_2708): Molybdenum cofactor biosynthesis protein MoaC [K03637; EC 4.6.1.17]
mogA (I35_0945): Molybdopterin biosynthesis Mog protein,molybdochelatase [K03831; EC 2.7.7.75]
thiS (I35_0289): Sulfur carrier protein ThiS [K03154]
